Organism: Setaria viridis
Source: MapMan bin assignment (PLAZA 5.0)

Genes assigned to this bin (1):
- LOC117856775 (photosystem II reaction center PSB28 protein, chloroplastic)

MapMan bin: Photosynthesis > photophosphorylation > photosystem II > assembly > regulatory protein (Psb28)
Identifier: 1.1.1.3.9
Parent bin: Photosynthesis > photophosphorylation > photosystem II > assembly
